Galactose metabolism in Paramuricea clavata

Class: Carbohydrate metabolism. Proteins placed by automatic annotation (unreviewed entries).

Member: aldose 1-epimerase (EC 5.1.3.3). Genes: PACLA_8A028532 (A0A7D9IMN7)
  alpha-D-glucose = beta-D-glucose [RHEA:10264]
  alpha-D-galactose = beta-D-galactose [RHEA:28675]
Member: UDP-glucose--hexose-1-phosphate uridylyltransferase (EC 2.7.7.12). Genes: PACLA_8A011873 (A0A6S7J5R1), PACLA_8A048246 (A0A6S7LBL7)
  alpha-D-galactose 1-phosphate + UDP-alpha-D-glucose = alpha-D-glucose 1-phosphate + UDP-alpha-D-galactose [RHEA:13989]
Member: UDP-glucose 4-epimerase (EC 5.1.3.2); UDP-N-acetylglucosamine 4-epimerase (EC 5.1.3.7). Genes: PACLA_8A015414 (A0A6S7GXV0)
  UDP-alpha-D-glucose = UDP-alpha-D-galactose [RHEA:22168]
  UDP-N-acetyl-alpha-D-glucosamine = UDP-N-acetyl-alpha-D-galactosamine [RHEA:20517]
Member: aldose 1-epimerase (EC 5.1.3.3). Genes: PACLA_8A023939 (A0A6S7GEJ5)
  alpha-D-galactose = beta-D-galactose [RHEA:28675]
